MELO3C005465 targets (part 1 of 2)
Cucumis melo, PlantRegMap

Method: promoter scan with the factor's binding motif, no further support

Genes with the motif in their promoter (3138):
MELO3C000008, MELO3C000013, MELO3C000016, MELO3C000038, MELO3C000042, MELO3C000052, MELO3C000055, MELO3C000068, MELO3C000072, MELO3C000075, MELO3C000078, MELO3C000089, MELO3C000094, MELO3C000102, MELO3C000112, MELO3C000122, MELO3C000125, MELO3C000129, MELO3C000137, MELO3C000154, MELO3C000157, MELO3C000169, MELO3C000170, MELO3C000172, MELO3C000177,
MELO3C000189, MELO3C000190, MELO3C000192, MELO3C000195, MELO3C000202, MELO3C000205, MELO3C000206, MELO3C000211, MELO3C000243, MELO3C000266, MELO3C000278, MELO3C000285, MELO3C000289, MELO3C000291, MELO3C000293, MELO3C000305, MELO3C000307, MELO3C000309, MELO3C000313, MELO3C000314, MELO3C000315, MELO3C000328, MELO3C000338, MELO3C000353, MELO3C000358,
MELO3C000360, MELO3C000385, MELO3C000386, MELO3C000391, MELO3C000396, MELO3C000413, MELO3C000426, MELO3C000430, MELO3C000432, MELO3C000435, MELO3C000437, MELO3C000458, MELO3C000464, MELO3C000467, MELO3C000472, MELO3C000481, MELO3C000486, MELO3C000495, MELO3C000503, MELO3C000520, MELO3C000521, MELO3C000532, MELO3C000536, MELO3C000542, MELO3C000547,
MELO3C000549, MELO3C000553, MELO3C000554, MELO3C000559, MELO3C000561, MELO3C000567, MELO3C000573, MELO3C000579, MELO3C000580, MELO3C000588, MELO3C000589, MELO3C000610, MELO3C000616, MELO3C000632, MELO3C000635, MELO3C000638, MELO3C000646, MELO3C000648, MELO3C000657, MELO3C000660, MELO3C000668, MELO3C000670, MELO3C000676, MELO3C000678, MELO3C000681,
MELO3C000690, MELO3C000692, MELO3C000696, MELO3C000702, MELO3C000717, MELO3C000719, MELO3C000720, MELO3C000727, MELO3C000730, MELO3C000735, MELO3C000737, MELO3C000739, MELO3C000747, MELO3C000749, MELO3C000750, MELO3C000775, MELO3C000782, MELO3C000783, MELO3C000784, MELO3C000785, MELO3C000788, MELO3C000811, MELO3C000819, MELO3C000820, MELO3C000826,
MELO3C000834, MELO3C000845, MELO3C000852, MELO3C000853, MELO3C000855, MELO3C000858, MELO3C000861, MELO3C000863, MELO3C000864, MELO3C000866, MELO3C000870, MELO3C000873, MELO3C000877, MELO3C000880, MELO3C000883, MELO3C000897, MELO3C000901, MELO3C000905, MELO3C000907, MELO3C000908, MELO3C000913, MELO3C000915, MELO3C000918, MELO3C000920, MELO3C000927,
MELO3C000935, MELO3C000937, MELO3C000940, MELO3C000941, MELO3C000943, MELO3C000945, MELO3C000946, MELO3C000947, MELO3C000948, MELO3C000949, MELO3C000953, MELO3C000954, MELO3C000957, MELO3C000975, MELO3C000978, MELO3C000980, MELO3C000996, MELO3C000999, MELO3C001003, MELO3C001004, MELO3C001010, MELO3C001013, MELO3C001015, MELO3C001016, MELO3C001017,
MELO3C001020, MELO3C001021, MELO3C001022, MELO3C001025, MELO3C001026, MELO3C001028, MELO3C001029, MELO3C001036, MELO3C001040, MELO3C001045, MELO3C001049, MELO3C001050, MELO3C001054, MELO3C001066, MELO3C001069, MELO3C001070, MELO3C001073, MELO3C001074, MELO3C001077, MELO3C001080, MELO3C001084, MELO3C001086, MELO3C001087, MELO3C001092, MELO3C001095,
MELO3C001097, MELO3C001098, MELO3C001099, MELO3C001106, MELO3C001108, MELO3C001109, MELO3C001116, MELO3C001125, MELO3C001126, MELO3C001133, MELO3C001134, MELO3C001141, MELO3C001143, MELO3C001145, MELO3C001147, MELO3C001149, MELO3C001150, MELO3C001154, MELO3C001155, MELO3C001160, MELO3C001161, MELO3C001170, MELO3C001182, MELO3C001188, MELO3C001190,
MELO3C001194, MELO3C001196, MELO3C001199, MELO3C001201, MELO3C001204, MELO3C001205, MELO3C001221, MELO3C001223, MELO3C001227, MELO3C001229, MELO3C001230, MELO3C001231, MELO3C001234, MELO3C001236, MELO3C001240, MELO3C001243, MELO3C001244, MELO3C001248, MELO3C001249, MELO3C001257, MELO3C001262, MELO3C001265, MELO3C001267, MELO3C001269, MELO3C001271,
MELO3C001274, MELO3C001278, MELO3C001279, MELO3C001283, MELO3C001284, MELO3C001290, MELO3C001292, MELO3C001297, MELO3C001301, MELO3C001302, MELO3C001316, MELO3C001318, MELO3C001320, MELO3C001321, MELO3C001322, MELO3C001325, MELO3C001329, MELO3C001339, MELO3C001350, MELO3C001357, MELO3C001361, MELO3C001366, MELO3C001368, MELO3C001371, MELO3C001375,
MELO3C001376, MELO3C001382, MELO3C001386, MELO3C001391, MELO3C001395, MELO3C001399, MELO3C001400, MELO3C001401, MELO3C001403, MELO3C001417, MELO3C001421, MELO3C001429, MELO3C001437, MELO3C001442, MELO3C001445, MELO3C001446, MELO3C001447, MELO3C001449, MELO3C001453, MELO3C001456, MELO3C001465, MELO3C001468, MELO3C001470, MELO3C001473, MELO3C001479,
MELO3C001481, MELO3C001482, MELO3C001483, MELO3C001486, MELO3C001492, MELO3C001495, MELO3C001496, MELO3C001515, MELO3C001516, MELO3C001518, MELO3C001519, MELO3C001521, MELO3C001522, MELO3C001527, MELO3C001529, MELO3C001532, MELO3C001534, MELO3C001539, MELO3C001542, MELO3C001543, MELO3C001544, MELO3C001546, MELO3C001558, MELO3C001560, MELO3C001565,
MELO3C001567, MELO3C001570, MELO3C001572, MELO3C001573, MELO3C001577, MELO3C001578, MELO3C001579, MELO3C001580, MELO3C001584, MELO3C001593, MELO3C001597, MELO3C001600, MELO3C001602, MELO3C001605, MELO3C001606, MELO3C001609, MELO3C001612, MELO3C001615, MELO3C001617, MELO3C001620, MELO3C001630, MELO3C001631, MELO3C001637, MELO3C001640, MELO3C001649,
MELO3C001652, MELO3C001660, MELO3C001662, MELO3C001668, MELO3C001670, MELO3C001672, MELO3C001673, MELO3C001679, MELO3C001680, MELO3C001682, MELO3C001684, MELO3C001695, MELO3C001697, MELO3C001699, MELO3C001706, MELO3C001707, MELO3C001710, MELO3C001713, MELO3C001719, MELO3C001725, MELO3C001730, MELO3C001732, MELO3C001733, MELO3C001739, MELO3C001741,
MELO3C001748, MELO3C001754, MELO3C001755, MELO3C001758, MELO3C001764, MELO3C001772, MELO3C001774, MELO3C001776, MELO3C001778, MELO3C001779, MELO3C001780, MELO3C001784, MELO3C001789, MELO3C001796, MELO3C001800, MELO3C001801, MELO3C001802, MELO3C001810, MELO3C001818, MELO3C001819, MELO3C001828, MELO3C001833, MELO3C001836, MELO3C001837, MELO3C001839,
MELO3C001842, MELO3C001853, MELO3C001859, MELO3C001860, MELO3C001864, MELO3C001869, MELO3C001870, MELO3C001872, MELO3C001873, MELO3C001878, MELO3C001884, MELO3C001889, MELO3C001897, MELO3C001902, MELO3C001906, MELO3C001937, MELO3C001940, MELO3C001954, MELO3C001975, MELO3C002020, MELO3C002040, MELO3C002054, MELO3C002055, MELO3C002093, MELO3C002094,
MELO3C002098, MELO3C002133, MELO3C002150, MELO3C002161, MELO3C002165, MELO3C002175, MELO3C002181, MELO3C002199, MELO3C002206, MELO3C002234, MELO3C002236, MELO3C002245, MELO3C002253, MELO3C002271, MELO3C002322, MELO3C002332, MELO3C002333, MELO3C002341, MELO3C002353, MELO3C002359, MELO3C002371, MELO3C002397, MELO3C002406, MELO3C002415, MELO3C002418,
MELO3C002444, MELO3C002445, MELO3C002447, MELO3C002449, MELO3C002468, MELO3C002475, MELO3C002483, MELO3C002506, MELO3C002515, MELO3C002522, MELO3C002545, MELO3C002553, MELO3C002554, MELO3C002558, MELO3C002591, MELO3C002601, MELO3C002603, MELO3C002608, MELO3C002610, MELO3C002623, MELO3C002624, MELO3C002625, MELO3C002635, MELO3C002643, MELO3C002656,
MELO3C002660, MELO3C002674, MELO3C002705, MELO3C002718, MELO3C002726, MELO3C002734, MELO3C002739, MELO3C002741, MELO3C002758, MELO3C002782, MELO3C002785, MELO3C002820, MELO3C002827, MELO3C002831, MELO3C002833, MELO3C002834, MELO3C002869, MELO3C002877, MELO3C002938, MELO3C002968, MELO3C002979, MELO3C003003, MELO3C003006, MELO3C003008, MELO3C003009,
MELO3C003015, MELO3C003022, MELO3C003026, MELO3C003027, MELO3C003036, MELO3C003045, MELO3C003054, MELO3C003055, MELO3C003062, MELO3C003068, MELO3C003072, MELO3C003083, MELO3C003085, MELO3C003091, MELO3C003092, MELO3C003099, MELO3C003104, MELO3C003108, MELO3C003116, MELO3C003118, MELO3C003125, MELO3C003129, MELO3C003131, MELO3C003153, MELO3C003161,
MELO3C003163, MELO3C003167, MELO3C003168, MELO3C003172, MELO3C003177, MELO3C003179, MELO3C003181, MELO3C003184, MELO3C003187, MELO3C003202, MELO3C003205, MELO3C003212, MELO3C003256, MELO3C003261, MELO3C003265, MELO3C003300, MELO3C003303, MELO3C003310, MELO3C003313, MELO3C003316, MELO3C003321, MELO3C003336, MELO3C003337, MELO3C003341, MELO3C003344,
MELO3C003346, MELO3C003368, MELO3C003373, MELO3C003404, MELO3C003412, MELO3C003415, MELO3C003422, MELO3C003425, MELO3C003431, MELO3C003447, MELO3C003457, MELO3C003458, MELO3C003461, MELO3C003488, MELO3C003495, MELO3C003496, MELO3C003500, MELO3C003520, MELO3C003521, MELO3C003526, MELO3C003544, MELO3C003548, MELO3C003555, MELO3C003565, MELO3C003572,
MELO3C003575, MELO3C003581, MELO3C003583, MELO3C003587, MELO3C003600, MELO3C003613, MELO3C003626, MELO3C003632, MELO3C003635, MELO3C003651, MELO3C003652, MELO3C003665, MELO3C003669, MELO3C003677, MELO3C003727, MELO3C003731, MELO3C003734, MELO3C003743, MELO3C003764, MELO3C003765, MELO3C003775, MELO3C003777, MELO3C003779, MELO3C003780, MELO3C003794,
MELO3C003815, MELO3C003818, MELO3C003821, MELO3C003829, MELO3C003844, MELO3C003869, MELO3C003870, MELO3C003882, MELO3C003887, MELO3C003888, MELO3C003891, MELO3C003898, MELO3C003911, MELO3C003914, MELO3C003915, MELO3C003920, MELO3C003928, MELO3C003937, MELO3C003938, MELO3C003946, MELO3C003948, MELO3C003960, MELO3C003964, MELO3C003965, MELO3C003968,
MELO3C003981, MELO3C003983, MELO3C004005, MELO3C004010, MELO3C004019, MELO3C004027, MELO3C004031, MELO3C004034, MELO3C004035, MELO3C004036, MELO3C004037, MELO3C004040, MELO3C004050, MELO3C004051, MELO3C004064, MELO3C004066, MELO3C004087, MELO3C004094, MELO3C004112, MELO3C004113, MELO3C004116, MELO3C004126, MELO3C004130, MELO3C004140, MELO3C004147,
MELO3C004150, MELO3C004165, MELO3C004175, MELO3C004180, MELO3C004182, MELO3C004197, MELO3C004199, MELO3C004211, MELO3C004215, MELO3C004241, MELO3C004273, MELO3C004286, MELO3C004298, MELO3C004322, MELO3C004360, MELO3C004373, MELO3C004378, MELO3C004394, MELO3C004406, MELO3C004418, MELO3C004422, MELO3C004423, MELO3C004426, MELO3C004428, MELO3C004432,
MELO3C004440, MELO3C004444, MELO3C004448, MELO3C004454, MELO3C004460, MELO3C004475, MELO3C004480, MELO3C004481, MELO3C004524, MELO3C004528, MELO3C004542, MELO3C004549, MELO3C004552, MELO3C004554, MELO3C004558, MELO3C004564, MELO3C004566, MELO3C004570, MELO3C004590, MELO3C004591, MELO3C004600, MELO3C004624, MELO3C004634, MELO3C004642, MELO3C004651,
MELO3C004691, MELO3C004692, MELO3C004697, MELO3C004698, MELO3C004701, MELO3C004706, MELO3C004731, MELO3C004751, MELO3C004791, MELO3C004797, MELO3C004799, MELO3C004818, MELO3C004820, MELO3C004824, MELO3C004836, MELO3C004844, MELO3C004851, MELO3C004852, MELO3C004858, MELO3C004873, MELO3C004892, MELO3C004904, MELO3C004907, MELO3C004912, MELO3C004918,
MELO3C004929, MELO3C004938, MELO3C004944, MELO3C004972, MELO3C004977, MELO3C005007, MELO3C005042, MELO3C005049, MELO3C005050, MELO3C005064, MELO3C005067, MELO3C005078, MELO3C005090, MELO3C005094, MELO3C005098, MELO3C005111, MELO3C005113, MELO3C005128, MELO3C005140, MELO3C005150, MELO3C005155, MELO3C005156, MELO3C005178, MELO3C005202, MELO3C005218,
MELO3C005227, MELO3C005234, MELO3C005247, MELO3C005261, MELO3C005264, MELO3C005277, MELO3C005279, MELO3C005283, MELO3C005290, MELO3C005300, MELO3C005301, MELO3C005302, MELO3C005307, MELO3C005312, MELO3C005317, MELO3C005319, MELO3C005323, MELO3C005330, MELO3C005345, MELO3C005349, MELO3C005368, MELO3C005392, MELO3C005404, MELO3C005407, MELO3C005408,
MELO3C005414, MELO3C005432, MELO3C005464, MELO3C005478, MELO3C005485, MELO3C005487, MELO3C005491, MELO3C005502, MELO3C005514, MELO3C005559, MELO3C005566, MELO3C005573, MELO3C005627, MELO3C005639, MELO3C005649, MELO3C005654, MELO3C005659, MELO3C005671, MELO3C005683, MELO3C005697, MELO3C005706, MELO3C005720, MELO3C005727, MELO3C005751, MELO3C005761,
MELO3C005771, MELO3C005777, MELO3C005781, MELO3C005782, MELO3C005794, MELO3C005796, MELO3C005802, MELO3C005811, MELO3C005818, MELO3C005830, MELO3C005834, MELO3C005843, MELO3C005876, MELO3C005879, MELO3C005881, MELO3C005882, MELO3C005889, MELO3C005894, MELO3C005902, MELO3C005912, MELO3C005919, MELO3C005930, MELO3C005948, MELO3C005965, MELO3C005971,
MELO3C005977, MELO3C005990, MELO3C005991, MELO3C005997, MELO3C006008, MELO3C006009, MELO3C006020, MELO3C006024, MELO3C006025, MELO3C006034, MELO3C006036, MELO3C006038, MELO3C006040, MELO3C006041, MELO3C006059, MELO3C006061, MELO3C006064, MELO3C006077, MELO3C006078, MELO3C006095, MELO3C006102, MELO3C006119, MELO3C006129, MELO3C006130, MELO3C006136,
MELO3C006138, MELO3C006144, MELO3C006175, MELO3C006181, MELO3C006183, MELO3C006185, MELO3C006194, MELO3C006206, MELO3C006229, MELO3C006233, MELO3C006234, MELO3C006247, MELO3C006287, MELO3C006288, MELO3C006301, MELO3C006308, MELO3C006311, MELO3C006331, MELO3C006340, MELO3C006351, MELO3C006357, MELO3C006362, MELO3C006363, MELO3C006364, MELO3C006373,
MELO3C006374, MELO3C006380, MELO3C006391, MELO3C006399, MELO3C006406, MELO3C006408, MELO3C006429, MELO3C006430, MELO3C006435, MELO3C006445, MELO3C006459, MELO3C006467, MELO3C006472, MELO3C006479, MELO3C006483, MELO3C006501, MELO3C006503, MELO3C006509, MELO3C006525, MELO3C006531, MELO3C006548, MELO3C006551, MELO3C006554, MELO3C006559, MELO3C006568,
MELO3C006574, MELO3C006588, MELO3C006590, MELO3C006599, MELO3C006611, MELO3C006619, MELO3C006635, MELO3C006636, MELO3C006637, MELO3C006638, MELO3C006649, MELO3C006650, MELO3C006651, MELO3C006652, MELO3C006657, MELO3C006663, MELO3C006668, MELO3C006723, MELO3C006728, MELO3C006731, MELO3C006736, MELO3C006743, MELO3C006745, MELO3C006756, MELO3C006757,
MELO3C006765, MELO3C006772, MELO3C006808, MELO3C006812, MELO3C006827, MELO3C006843, MELO3C006870, MELO3C006880, MELO3C006884, MELO3C006901, MELO3C006909, MELO3C006911, MELO3C006915, MELO3C006920, MELO3C006926, MELO3C006933, MELO3C006947, MELO3C006961, MELO3C006967, MELO3C006980, MELO3C006998, MELO3C006999, MELO3C007004, MELO3C007015, MELO3C007016,
MELO3C007028, MELO3C007046, MELO3C007055, MELO3C007056, MELO3C007066, MELO3C007077, MELO3C007109, MELO3C007111, MELO3C007114, MELO3C007115, MELO3C007127, MELO3C007129, MELO3C007132, MELO3C007138, MELO3C007143, MELO3C007144, MELO3C007145, MELO3C007164, MELO3C007173, MELO3C007174, MELO3C007191, MELO3C007246, MELO3C007247, MELO3C007259, MELO3C007275,
MELO3C007278, MELO3C007279, MELO3C007313, MELO3C007336, MELO3C007347, MELO3C007368, MELO3C007383, MELO3C007386, MELO3C007398, MELO3C007416, MELO3C007428, MELO3C007430, MELO3C007431, MELO3C007491, MELO3C007505, MELO3C007542, MELO3C007543, MELO3C007548, MELO3C007551, MELO3C007555, MELO3C007570, MELO3C007571, MELO3C007594, MELO3C007601, MELO3C007611,
MELO3C007618, MELO3C007633, MELO3C007642, MELO3C007648, MELO3C007650, MELO3C007655, MELO3C007664, MELO3C007677, MELO3C007717, MELO3C007719, MELO3C007727, MELO3C007730, MELO3C007744, MELO3C007763, MELO3C007764, MELO3C007809, MELO3C007810, MELO3C007819, MELO3C007821, MELO3C007823, MELO3C007859, MELO3C007860, MELO3C007862, MELO3C007877, MELO3C007888,
MELO3C007889, MELO3C007892, MELO3C007906, MELO3C007914, MELO3C007916, MELO3C007923, MELO3C007924, MELO3C007941, MELO3C007952, MELO3C007957, MELO3C007990, MELO3C007992, MELO3C008000, MELO3C008012, MELO3C008014, MELO3C008020, MELO3C008033, MELO3C008040, MELO3C008048, MELO3C008075, MELO3C008079, MELO3C008082, MELO3C008111, MELO3C008112, MELO3C008116,
MELO3C008156, MELO3C008162, MELO3C008167, MELO3C008168, MELO3C008172, MELO3C008185, MELO3C008200, MELO3C008212, MELO3C008223, MELO3C008229, MELO3C008235, MELO3C008237, MELO3C008238, MELO3C008239, MELO3C008248, MELO3C008251, MELO3C008254, MELO3C008267, MELO3C008270, MELO3C008281, MELO3C008284, MELO3C008286, MELO3C008289, MELO3C008295, MELO3C008297,
MELO3C008319, MELO3C008321, MELO3C008324, MELO3C008336, MELO3C008346, MELO3C008348, MELO3C008360, MELO3C008362, MELO3C008365, MELO3C008380, MELO3C008382, MELO3C008383, MELO3C008384, MELO3C008385, MELO3C008386, MELO3C008387, MELO3C008394, MELO3C008395, MELO3C008397, MELO3C008411, MELO3C008426, MELO3C008430, MELO3C008432, MELO3C008436, MELO3C008438,
MELO3C008441, MELO3C008443, MELO3C008462, MELO3C008486, MELO3C008490, MELO3C008501, MELO3C008508, MELO3C008510, MELO3C008525, MELO3C008531, MELO3C008540, MELO3C008542, MELO3C008547, MELO3C008552, MELO3C008566, MELO3C008570, MELO3C008578, MELO3C008579, MELO3C008597, MELO3C008601, MELO3C008602, MELO3C008625, MELO3C008635, MELO3C008636, MELO3C008645,
MELO3C008648, MELO3C008659, MELO3C008667, MELO3C008669, MELO3C008670, MELO3C008676, MELO3C008680, MELO3C008684, MELO3C008689, MELO3C008706, MELO3C008709, MELO3C008713, MELO3C008719, MELO3C008726, MELO3C008742, MELO3C008743, MELO3C008745, MELO3C008757, MELO3C008769, MELO3C008777, MELO3C008791, MELO3C008795, MELO3C008803, MELO3C008810, MELO3C008848,
MELO3C008849, MELO3C008857, MELO3C008888, MELO3C008891, MELO3C008906, MELO3C008907, MELO3C008913, MELO3C008930, MELO3C008938, MELO3C008947, MELO3C008955, MELO3C008971, MELO3C008993, MELO3C009006, MELO3C009018, MELO3C009023, MELO3C009029, MELO3C009030, MELO3C009038, MELO3C009046, MELO3C009055, MELO3C009060, MELO3C009065, MELO3C009084, MELO3C009085,
MELO3C009087, MELO3C009089, MELO3C009121, MELO3C009132, MELO3C009136, MELO3C009137, MELO3C009142, MELO3C009152, MELO3C009167, MELO3C009179, MELO3C009195, MELO3C009211, MELO3C009220, MELO3C009222, MELO3C009225, MELO3C009229, MELO3C009231, MELO3C009242, MELO3C009246, MELO3C009271, MELO3C009277, MELO3C009278, MELO3C009292, MELO3C009293, MELO3C009299,
MELO3C009306, MELO3C009311, MELO3C009312, MELO3C009325, MELO3C009329, MELO3C009337, MELO3C009367, MELO3C009373, MELO3C009375, MELO3C009388, MELO3C009390, MELO3C009392, MELO3C009399, MELO3C009405, MELO3C009410, MELO3C009418, MELO3C009420, MELO3C009434, MELO3C009440, MELO3C009441, MELO3C009456, MELO3C009464, MELO3C009471, MELO3C009477, MELO3C009485,
MELO3C009488, MELO3C009489, MELO3C009492, MELO3C009509, MELO3C009512, MELO3C009514, MELO3C009518, MELO3C009535, MELO3C009554, MELO3C009567, MELO3C009569, MELO3C009575, MELO3C009583, MELO3C009584, MELO3C009601, MELO3C009603, MELO3C009608, MELO3C009611, MELO3C009612, MELO3C009617, MELO3C009618, MELO3C009631, MELO3C009659, MELO3C009689, MELO3C009699,
MELO3C009709, MELO3C009714, MELO3C009737, MELO3C009738, MELO3C009747, MELO3C009753, MELO3C009767, MELO3C009768, MELO3C009783, MELO3C009795, MELO3C009807, MELO3C009808, MELO3C009822, MELO3C009824, MELO3C009825, MELO3C009833, MELO3C009849, MELO3C009867, MELO3C009872, MELO3C009895, MELO3C009904, MELO3C009915, MELO3C009917, MELO3C009920, MELO3C009936,
MELO3C009938, MELO3C009946, MELO3C009958, MELO3C009959, MELO3C009963, MELO3C009970, MELO3C009982, MELO3C009986, MELO3C010004, MELO3C010023, MELO3C010024, MELO3C010049, MELO3C010050, MELO3C010065, MELO3C010074, MELO3C010087, MELO3C010089, MELO3C010109, MELO3C010155, MELO3C010165, MELO3C010172, MELO3C010180, MELO3C010193, MELO3C010212, MELO3C010230,
MELO3C010246, MELO3C010247, MELO3C010260, MELO3C010265, MELO3C010278, MELO3C010280, MELO3C010289, MELO3C010296, MELO3C010328, MELO3C010347, MELO3C010367, MELO3C010380, MELO3C010382, MELO3C010388, MELO3C010407, MELO3C010427, MELO3C010433, MELO3C010437, MELO3C010443, MELO3C010455, MELO3C010481, MELO3C010484, MELO3C010487, MELO3C010503, MELO3C010517,
MELO3C010528, MELO3C010534, MELO3C010536, MELO3C010548, MELO3C010550, MELO3C010556, MELO3C010563, MELO3C010572, MELO3C010573, MELO3C010576, MELO3C010577, MELO3C010578, MELO3C010586, MELO3C010616, MELO3C010623, MELO3C010630, MELO3C010631, MELO3C010632, MELO3C010633, MELO3C010637, MELO3C010643, MELO3C010650, MELO3C010657, MELO3C010681, MELO3C010682,
MELO3C010683, MELO3C010685, MELO3C010686, MELO3C010687, MELO3C010688, MELO3C010696, MELO3C010704, MELO3C010717, MELO3C010718, MELO3C010725, MELO3C010755, MELO3C010781, MELO3C010786, MELO3C010791, MELO3C010807, MELO3C010808, MELO3C010811, MELO3C010813, MELO3C010819, MELO3C010831, MELO3C010862, MELO3C010873, MELO3C010884, MELO3C010890, MELO3C010891,
MELO3C010893, MELO3C010903, MELO3C010906, MELO3C010908, MELO3C010914, MELO3C010915, MELO3C010921, MELO3C010925, MELO3C010929, MELO3C010948, MELO3C010953, MELO3C010957, MELO3C011001, MELO3C011004, MELO3C011033, MELO3C011038, MELO3C011045, MELO3C011048, MELO3C011053, MELO3C011058, MELO3C011071, MELO3C011078, MELO3C011079, MELO3C011083, MELO3C011085,
MELO3C011088, MELO3C011092, MELO3C011096, MELO3C011098, MELO3C011100, MELO3C011102, MELO3C011106, MELO3C011109, MELO3C011120, MELO3C011124, MELO3C011130, MELO3C011132, MELO3C011133, MELO3C011140, MELO3C011145, MELO3C011170, MELO3C011171, MELO3C011174, MELO3C011175, MELO3C011176, MELO3C011192, MELO3C011202, MELO3C011223, MELO3C011224, MELO3C011233,
MELO3C011265, MELO3C011269, MELO3C011279, MELO3C011303, MELO3C011312, MELO3C011322, MELO3C011327, MELO3C011346, MELO3C011357, MELO3C011361, MELO3C011366, MELO3C011374, MELO3C011390, MELO3C011394, MELO3C011396, MELO3C011397, MELO3C011398, MELO3C011399, MELO3C011402, MELO3C011406, MELO3C011415, MELO3C011427, MELO3C011429, MELO3C011432, MELO3C011441,
MELO3C011453, MELO3C011480, MELO3C011497, MELO3C011500, MELO3C011501, MELO3C011509, MELO3C011521, MELO3C011523, MELO3C011529, MELO3C011539, MELO3C011543, MELO3C011560, MELO3C011579, MELO3C011584, MELO3C011591, MELO3C011592, MELO3C011595, MELO3C011613, MELO3C011617, MELO3C011661, MELO3C011663, MELO3C011670, MELO3C011680, MELO3C011682, MELO3C011694,
MELO3C011701, MELO3C011730, MELO3C011736, MELO3C011742, MELO3C011743, MELO3C011748, MELO3C011760, MELO3C011762, MELO3C011792, MELO3C011807, MELO3C011819, MELO3C011834, MELO3C011835, MELO3C011842, MELO3C011854, MELO3C011855, MELO3C011873, MELO3C011885, MELO3C011889, MELO3C011899, MELO3C011903, MELO3C011921, MELO3C011958, MELO3C011962, MELO3C011968,
MELO3C011976, MELO3C011980, MELO3C011984, MELO3C012000, MELO3C012013, MELO3C012035, MELO3C012048, MELO3C012067, MELO3C012078, MELO3C012083, MELO3C012099, MELO3C012101, MELO3C012119, MELO3C012130, MELO3C012156, MELO3C012162, MELO3C012189, MELO3C012191, MELO3C012227, MELO3C012252, MELO3C012253, MELO3C012255, MELO3C012262, MELO3C012265, MELO3C012273,
MELO3C012277, MELO3C012285, MELO3C012287, MELO3C012293, MELO3C012295, MELO3C012299, MELO3C012302, MELO3C012313, MELO3C012314, MELO3C012325, MELO3C012336, MELO3C012342, MELO3C012369, MELO3C012377, MELO3C012380, MELO3C012385, MELO3C012398, MELO3C012405, MELO3C012411, MELO3C012412, MELO3C012417, MELO3C012418, MELO3C012419, MELO3C012421, MELO3C012426,
MELO3C012429, MELO3C012441, MELO3C012445, MELO3C012446, MELO3C012452, MELO3C012463, MELO3C012471, MELO3C012479, MELO3C012484, MELO3C012499, MELO3C012510, MELO3C012531, MELO3C012532, MELO3C012541, MELO3C012544, MELO3C012572, MELO3C012613, MELO3C012616, MELO3C012622, MELO3C012649, MELO3C012651, MELO3C012657, MELO3C012659, MELO3C012663, MELO3C012687
